One subsystem of EMBL GEMs Cylindrospermopsis raciborskii CS 505 CS505, a genome-scale metabolic model of Cylindrospermopsis raciborskii CS 505 CS505: 28 reactions and 9 genes.
The model file names no subsystems; reactions are grouped by the subsystem or pathway that their identifiers have in BiGG, VMH, KEGG or MetaCyc, so a group may be only a fragment of its pathway.

1. Acetyl-CoA carboxylase, EC 6.4.1.2
   Acetyl-CoA + ATP + Bicarbonate -> ADP + H+ + Malonyl-CoA + Phosphate  (cytosol)
   Genes: WP_006275705.1 and WP_006276250.1 and WP_006276488.1 and WP_006276581.1

2. Malonyl-CoA-ACP transacylase, EC 2.3.1.86
   Acyl carrier protein + Malonyl-CoA <-> Coenzyme A + Malonyl-[acyl-carrier protein]  (cytosol)
   Genes: WP_050784602.1

3. Beta-ketoacyl-ACP synthase, EC 2.3.1.86
   Acetyl-ACP + H+ + Malonyl-[acyl-carrier protein] -> Acyl carrier protein + Acetoacetyl-ACP + CO2  (cytosol)
   Genes: WP_006276069.1 or WP_006278282.1

4. Acetyl-CoA ACP transacylase, EC 2.3.1.86
   Acyl carrier protein + Acetyl-CoA <-> Acetyl-ACP + Coenzyme A  (cytosol)
   Genes: WP_006278217.1 or WP_006278282.1

5. Beta-ketoacyl-ACP synthase (2), EC 2.3.1.180
   Acetyl-CoA + H+ + Malonyl-[acyl-carrier protein] -> Acetoacetyl-ACP + CO2 + Coenzyme A  (cytosol)
   Genes: WP_006278217.1 or WP_006278282.1

6. Malonyl-ACP decarboxylase, EC 4.1.1.87
   H+ + Malonyl-[acyl-carrier protein] -> Acetyl-ACP + CO2  (cytosol)
   Genes: WP_006278282.1

7. Acyl-CoA dehydrogenase (tetradecanoyl-CoA), EC 1.3.99.3
   Flavin adenine dinucleotide oxidized + Tetradecanoyl-CoA (n-C14:0CoA) <-> Flavin adenine dinucleotide reduced + Trans-Tetradec-2-enoyl-CoA  (cytosol)

8. 3-cis-2-trans-enoyl-CoA isomerase, EC 5.3.3.8
   Tetradecenoyl-CoA (n-C14:1CoA) <-> Trans-Tetradec-2-enoyl-CoA  (cytosol)
   Genes: WP_006278777.1

9. Acyl-CoA dehydrogenase (hexadecanoyl-CoA), EC 1.3.99.3
   Flavin adenine dinucleotide oxidized + Palmitoyl-CoA (n-C16:0CoA) <-> Flavin adenine dinucleotide reduced + Trans-Hexadec-2-enoyl-CoA  (cytosol)

10. 3-cis-2-trans-enoyl-CoA isomerase, EC 5.3.3.8
   Hexadecenoyl-CoA (n-C16:1CoA) <-> Trans-Hexadec-2-enoyl-CoA  (cytosol)
   Genes: WP_006278777.1

11. Acyl-CoA dehydrogenase (octadecanoyl-CoA)
   Flavin adenine dinucleotide oxidized + Stearoyl-CoA (n-C18:0CoA) <-> Flavin adenine dinucleotide reduced + Trans-Octadec-2-enoyl-CoA  (cytosol)

12. 3-cis-2-trans-enoyl-CoA isomerase, EC 5.3.3.8
   Octadecenoyl-CoA (n-C18:1CoA) <-> Trans-Octadec-2-enoyl-CoA  (cytosol)
   Genes: WP_006278777.1

13. 3-hydroxyacyl-CoA dehydrogenase (acetoacetyl-CoA), EC 1.1.1.35
   Acetoacetyl-CoA + H+ + Nicotinamide adenine dinucleotide - reduced <-> (S)-3-Hydroxybutanoyl-CoA + Nicotinamide adenine dinucleotide  (cytosol)

14. 3-hydroxyacyl-CoA dehydrogenase (acetoacetyl-CoA), EC 1.1.1.35
   (S)-3-Hydroxybutanoyl-CoA + Nicotinamide adenine dinucleotide -> Acetoacetyl-CoA + H+ + Nicotinamide adenine dinucleotide - reduced  (cytosol)
   Genes: WP_006278777.1

15. 3-hydroxyacyl-CoA dehydrogenase (3-oxohexanoyl-CoA), EC 1.1.1.35
   3-Oxohexanoyl-CoA + H+ + Nicotinamide adenine dinucleotide - reduced <-> (S)-3-Hydroxyhexanoyl-CoA + Nicotinamide adenine dinucleotide  (cytosol)

16. 3-hydroxyacyl-CoA dehydrogenase (3-oxohexanoyl-CoA), EC 1.1.1.35
   (S)-3-Hydroxyhexanoyl-CoA + Nicotinamide adenine dinucleotide -> 3-Oxohexanoyl-CoA + H+ + Nicotinamide adenine dinucleotide - reduced  (cytosol)
   Genes: WP_006278777.1

17. 3-hydroxyacyl-CoA dehydrogenase (3-oxooctanoyl-CoA), EC 1.1.1.35
   3-Oxooctanoyl-CoA + H+ + Nicotinamide adenine dinucleotide - reduced <-> (S)-3-Hydroxyoctanoyl-CoA + Nicotinamide adenine dinucleotide  (cytosol)

18. 3-hydroxyacyl-CoA dehydrogenase (3-oxooctanoyl-CoA), EC 1.1.1.35
   (S)-3-Hydroxyoctanoyl-CoA + Nicotinamide adenine dinucleotide -> 3-Oxooctanoyl-CoA + H+ + Nicotinamide adenine dinucleotide - reduced  (cytosol)
   Genes: WP_006278777.1

19. 3-hydroxyacyl-CoA dehydrogenase (3-oxodecanoyl-CoA), EC 1.1.1.35
   3-Oxodecanoyl-CoA + H+ + Nicotinamide adenine dinucleotide - reduced <-> (S)-3-Hydroxydecanoyl-CoA + Nicotinamide adenine dinucleotide  (cytosol)

20. 3-hydroxyacyl-CoA dehydrogenase (3-oxodecanoyl-CoA), EC 1.1.1.35
   (S)-3-Hydroxydecanoyl-CoA + Nicotinamide adenine dinucleotide -> 3-Oxodecanoyl-CoA + H+ + Nicotinamide adenine dinucleotide - reduced  (cytosol)
   Genes: WP_006278777.1

21. 3-hydroxyacyl-CoA dehydrogenase (3-oxododecanoyl-CoA), EC 1.1.1.35
   3-Oxododecanoyl-CoA + H+ + Nicotinamide adenine dinucleotide - reduced <-> (S)-3-Hydroxydodecanoyl-CoA + Nicotinamide adenine dinucleotide  (cytosol)

22. 3-hydroxyacyl-CoA dehydrogenase (3-oxododecanoyl-CoA), EC 1.1.1.35
   (S)-3-Hydroxydodecanoyl-CoA + Nicotinamide adenine dinucleotide -> 3-Oxododecanoyl-CoA + H+ + Nicotinamide adenine dinucleotide - reduced  (cytosol)
   Genes: WP_006278777.1

23. 3-hydroxyacyl-CoA dehydrogenase (3-oxotetradecanoyl-CoA), EC 1.1.1.35
   3-Oxotetradecanoyl-CoA + H+ + Nicotinamide adenine dinucleotide - reduced <-> (S)-3-Hydroxytetradecanoyl-CoA + Nicotinamide adenine dinucleotide  (cytosol)

24. 3-hydroxyacyl-CoA dehydrogenase (3-oxotetradecanoyl-CoA), EC 1.1.1.35
   (S)-3-Hydroxytetradecanoyl-CoA + Nicotinamide adenine dinucleotide -> 3-Oxotetradecanoyl-CoA + H+ + Nicotinamide adenine dinucleotide - reduced  (cytosol)
   Genes: WP_006278777.1

25. 3-hydroxyacyl-CoA dehydrogenase (3-oxohexadecanoyl-CoA), EC 1.1.1.35
   3-Oxohexadecanoyl-CoA + H+ + Nicotinamide adenine dinucleotide - reduced <-> (S)-3-Hydroxyhexadecanoyl-CoA + Nicotinamide adenine dinucleotide  (cytosol)

26. 3-hydroxyacyl-CoA dehydrogenase (3-oxohexadecanoyl-CoA), EC 1.1.1.35
   (S)-3-Hydroxyhexadecanoyl-CoA + Nicotinamide adenine dinucleotide -> 3-Oxohexadecanoyl-CoA + H+ + Nicotinamide adenine dinucleotide - reduced  (cytosol)
   Genes: WP_006278777.1

27. 3-hydroxyacyl-CoA dehydrogenase (3-oxooctadecanoyl-CoA), peroxisomal, EC 1.1.1.35
   3-Oxooctadecanoyl-CoA + H+ + Nicotinamide adenine dinucleotide - reduced <-> (S)-3-Hydroxyoctadecanoyl-CoA + Nicotinamide adenine dinucleotide  (cytosol)

28. 3-hydroxyacyl-CoA dehydrogenase (3-oxooctadecanoyl-CoA), EC 1.1.1.35
   (S)-3-Hydroxyoctadecanoyl-CoA + Nicotinamide adenine dinucleotide -> 3-Oxooctadecanoyl-CoA + H+ + Nicotinamide adenine dinucleotide - reduced  (cytosol)
   Genes: WP_006278777.1

Genes: WP_006275705.1, WP_006276250.1, WP_006276488.1, WP_006276581.1, WP_006278217.1, WP_006278282.1, WP_006278777.1, WP_006276069.1, WP_050784602.1

Subsystem: Membrane Lipid Metabolism